Phosphatidylserine biosynthesis in Crypturellus soui

Class: Phospholipid metabolism. Proteins placed by automatic annotation (unreviewed entries).

Member: L-serine-phosphatidylethanolamine phosphatidyltransferase (EC 2.7.8.29). Genes: Ptdss1_0 (CRYSOU_R03739, A0A7K4K7N0)
  a 1,2-diacyl-sn-glycero-3-phosphoethanolamine + L-serine = a 1,2-diacyl-sn-glycero-3-phospho-L-serine + ethanolamine [RHEA:27606]
  1-hexadecanoyl-2-(4Z,7Z,10Z,13Z,16Z,19Z-docosahexaenoyl)-sn-glycero-3-phosphoethanolamine + L-serine = 1-hexadecanoyl-2-(4Z,7Z,10Z,13Z,16Z,19Z-docosahexaenoyl)-sn-glycero-3-phosphoserine + ethanolamine [RHEA:41488]
  1-(1Z-octadecenyl)-2-(5Z,8Z,11Z,14Z- eicosatetraenoyl)-sn-glycero-3-phosphoethanolamine + L-serine = 1-(1Z-octadecenyl)-2-(5Z,8Z,11Z,14Z-eicosatetraenoyl)-sn-glycero-3-phospho-L-serine + ethanolamine [RHEA:41604]
  1-octadecanoyl-2-(4Z,7Z,10Z,13Z,16Z,19Z-docosahexaenoyl)-sn-glycero-3-phosphoethanolamine + L-serine = 1-octadecanoyl-2-(4Z,7Z,10Z,13Z,16Z,19Z-docosahexaenoyl)-sn-glycero-3-phosphoserine + ethanolamine [RHEA:41492]
  1-(1Z-octadecenyl)-2-(4Z,7Z,10Z,13Z,16Z,19Z-docosahexaenoyl)-sn-glycero-3-phosphoethanolamine + L-serine = 1-(1Z-octadecenyl)-2-(4Z,7Z,10Z,13Z,16Z,19Z-docosahexaenoyl)-sn-glycero-3-phospho-L-serine + ethanolamine [RHEA:41496]
  1-(1Z-octadecenyl)-2-(9Z-octadecenoyl)-sn-glycero-3-phosphoethanolamine + L-serine = 1-(1Z-octadecenyl)-2-(9Z-octadecenoyl)-sn-glycero-3-phospho-L-serine + ethanolamine [RHEA:41600]
  1-octadecanoyl-2-(9Z-octadecenoyl)-sn-glycero-3-phosphoethanolamine + L-serine = 1-octadecanoyl-2-(9Z-octadecenoyl)-sn-glycero-3-phospho-L-serine + ethanolamine [RHEA:40795]
  1-hexadecanoyl-2-(9Z-octadecenoyl)-sn-glycero-3-phosphoethanolamine + L-serine = 1-hexadecanoyl-2-(9Z-octadecenoyl)-sn-glycero-3-phospho-L-serine + ethanolamine [RHEA:41484]
  1-octadecanoyl-2-(5Z,8Z,11Z,14Z)-eicosatetraenoyl-sn-glycero-3-phosphoethanolamine + L-serine = 1-octadecanoyl-2-(5Z,8Z,11Z,14Z)-eicosatetraenoyl-sn-glycero-3-phosphoserine + ethanolamine [RHEA:41500]
Member: L-serine-phosphatidylethanolamine phosphatidyltransferase (EC 2.7.8.29). Genes: Ptdss1_1 (CRYSOU_R13987, A0A7K4KNS3)
  a 1,2-diacyl-sn-glycero-3-phosphoethanolamine + L-serine = a 1,2-diacyl-sn-glycero-3-phospho-L-serine + ethanolamine [RHEA:27606]
  a 1,2-diacyl-sn-glycero-3-phosphocholine + L-serine = a 1,2-diacyl-sn-glycero-3-phospho-L-serine + choline [RHEA:45088]
